Betaine biosynthesis via choline pathway in Haematobacter genomosp. 1

Class: Amine and polyamine biosynthesis. Proteins placed by automatic annotation (unreviewed entries).

Sub-pathway: betaine aldehyde from choline (cytochrome c reductase route)
Step 1 of 1: choline dehydrogenase (EC 1.1.99.1). Genes: betA (CDV49_08885, A0A212ACC8)
  choline + A = betaine aldehyde + AH2 [RHEA:17433]

Sub-pathway: betaine from betaine aldehyde
Step 1 of 1: betaine-aldehyde dehydrogenase (EC 1.2.1.8). Genes: betB (CDV49_08880, A0A212ACD3)
  betaine aldehyde + NAD(+) + H2O = glycine betaine + NADH + 2 H(+) [RHEA:15305]

Not placed at a step:
Other members. Genes: betI (CDV49_08875, A0A212ACA6)
